Organism: Pseudocercospora eumusae. Proteins placed by automatic annotation (unreviewed entries).

Sub-pathway: myo-inositol from D-glucose 6-phosphate
Step 1 of 2: inositol-3-phosphate synthase (EC 5.5.1.4). Genes: AC578_10390 (A0A139GZM2)
  D-glucose 6-phosphate = 1D-myo-inositol 3-phosphate [RHEA:10716]
Step 2 of 2: inositol-phosphate phosphatase (EC 3.1.3.25). Genes: AC578_1690 (A0A139GUL6), AC578_5502 (A0A139H7Y4)
  a myo-inositol phosphate + H2O = myo-inositol + phosphate [RHEA:24056]

Pathway: myo-inositol biosynthesis (polyol metabolism) in Pseudocercospora eumusae.
